Myo-inositol degradation into acetyl-CoA in Rossellomorea aquimaris

Class: Polyol metabolism. Proteins placed by automatic annotation (unreviewed entries).

Sub-pathway: acetyl-CoA from myo-inositol
Step 7 of 7: methylmalonate-semialdehyde dehydrogenase (CoA acylating) (EC 1.2.1.27). Genes: iolA (BHE18_17440, A0A1J6VWH5), iolA (BHE18_05620, A0A1J6WJW7)
  3-oxopropanoate + NAD(+) + CoA + H2O = hydrogencarbonate + acetyl-CoA + NADH + H(+) [RHEA:76615]
  2-methyl-3-oxopropanoate + NAD(+) + CoA + H2O = propanoyl-CoA + hydrogencarbonate + NADH + H(+) [RHEA:20804]
